L-proline degradation into L-glutamate in Alginatibacterium sediminis

Class: Amino-acid degradation. Proteins placed by automatic annotation (unreviewed entries).

Sub-pathway: L-glutamate from L-proline
Step 2 of 2: L-glutamate gamma-semialdehyde dehydrogenase (EC 1.2.1.88); proline dehydrogenase (EC 1.5.5.2). Genes: putA (DBZ36_03135, A0A420EFP2)
  L-glutamate 5-semialdehyde + NAD(+) + H2O = L-glutamate + NADH + 2 H(+) [RHEA:30235]
  L-proline + a quinone = (S)-1-pyrroline-5-carboxylate + a quinol + H(+) [RHEA:23784]
